L-phenylalanine biosynthesis in Sphingomonas oleivorans

Class: Amino-acid biosynthesis. Proteins placed by automatic annotation (unreviewed entries).

Sub-pathway: phenylpyruvate from prephenate
Step 1 of 1: prephenate dehydratase (EC 4.2.1.51). Genes: CLG96_11055 (A0A2T5FXR3)
  prephenate + H(+) = 3-phenylpyruvate + CO2 + H2O [RHEA:21648]
